Gut microbiome atlas model msp_0267: Cysteine and methionine metabolism
Organism: unclassified Bacteroides (metagenomic species pangenome msp_0267)
22 reactions.
The model file names no subsystems; reactions are grouped by the subsystem or pathway that their identifiers have in BiGG, VMH, KEGG or MetaCyc, so a group may be only a fragment of its pathway.

1. serine O-acetyltransferase, EC 2.3.1.30
   Acetyl-CoA + L-Serine => CoA + O-Acetyl-L-serine  (cytosol)

2. O3-Acetyl-L-serine acetate-lyase (adding hydrogen sulfide), EC 2.5.1.47, 2.5.1.65, 4.2.99.8
   H2S + O-Acetyl-L-serine => Acetate + H+ + L-Cysteine  (cytosol)

3. L-Cysteine L-homocysteine-lyase (deaminating), EC 4.1.99.1, 4.4.1.1, 4.4.1.8
   H2O + L-Cysteine => NH3 + Pyruvate + H2S  (cytosol)

4. L-Cystine Lysteine-lyase (deaminating), EC 4.4.1.1, 4.4.1.8
   H2O + L-Cystine <=> NH3 + Pyruvate + Thiocysteine  (cytosol)

5. O-Acetyl-L-homoserine acetate-lyase (adding methanethiol), EC 2.5.1.49, 4.2.99.8, 4.2.99.10
   H2S + O-Acetyl-L-homoserine => Acetate + H+ + Homocysteine  (cytosol)

6. S-Adenosyl-L-homocysteine hydrolase, EC 3.3.1.1
   Adenosine + Homocysteine => H2O + S-Adenosyl-homocysteine  (cytosol)

7. S-Adenosyl-L-homocysteine homocysteinylribohydrolase, EC 3.2.2.9
   H2O + S-Adenosyl-homocysteine <=> Adenine + S-Ribosylhomocysteine  (cytosol)

8. Methylthioadenosine methylthioribohydrolase, EC 3.2.2.16, 3.2.2.9
   H2O + 5-Methylthioadenosine <=> Adenine + 5-Methylthio-D-ribose  (cytosol)

9. S-Adenosyl-L-methionine:L-homocysteine S-methyltransferase, EC 2.1.1.10
   S-Adenosyl-L-methionine + Homocysteine => S-Adenosyl-homocysteine + L-Methionine + H+  (cytosol)

10. ATP:L-methione S-adenosyltransferase, EC 2.5.1.6
   H2O + ATP + L-Methionine <=> Phosphate + PPi + S-Adenosyl-L-methionine  (cytosol)

11. S-Adenosyl-L-methionine:DNA (cytosine-5-)-methyltransferase, EC 2.1.1.37
   S-Adenosyl-L-methionine + DNA cytosine => S-Adenosyl-homocysteine + H+ + DNA 5-methylcytosine  (cytosol)

12. 5-Methyltetrahydrofolate:L-homocysteine S-methyltransferase, EC 2.1.1.13, 2.1.1.14
   5-Methyltetrahydrofolate + Homocysteine => L-Methionine + Tetrahydrofolate  (cytosol)

13. L-Cysteine:2-oxoglutarate aminotransferase, EC 2.6.1.3, 2.6.1.1
   2-Oxoglutarate + L-Cysteine <=> L-Glutamate + Mercaptopyruvate  (cytosol)

14. L-Cysteate:2-oxoglutarate aminotransferase, EC 2.6.1.1
   2-Oxoglutarate + L-Cysteate <=> L-Glutamate + 3-Sulfopyruvate  (cytosol)

15. 3-Sulfino-L-alanine:2-oxoglutarate aminotransferase, EC 2.6.1.1
   L-Glutamate + 3-Sulfinopyruvate => 2-Oxoglutarate + 3-Sulfinoalanine  (cytosol)

16. 3-Sulfino-L-alanine 4-carboxy-lyase, EC 4.1.1.12
   H+ + 3-Sulfinoalanine <=> L-Alanine + Sulfur dioxide  (cytosol)

17. 3-Mercaptolactate:NAD+ oxidoreductase, EC 1.1.1.27
   NADH + H+ + Mercaptopyruvate => NAD + 3-Mercaptolactate  (cytosol)

18. L-Serine hydro-lyase (deaminating), EC 4.3.1.17
   L-Serine <=> H2O + Dehydroalanine  (cytosol)

19. Acetyl-CoA:L-homoserine O-acetyltransferase, EC 2.3.1.31
   Acetyl-CoA + L-Homoserine => CoA + O-Acetyl-L-homoserine  (cytosol)

20. O-Acetyl-L-homoserine acetate-lyase (adding methanethiol), EC 2.5.1.49
   H2S2O3 + O-Acetyl-L-homoserine + trdrd => Acetate + Sulfite + Homocysteine + trdox  (cytosol)

21. Succinyl-CoA:L-homoserine O-succinyltransferase, EC 2.3.1.46
   Succinyl-CoA + L-Homoserine => CoA + O-Succinyl-L-homoserine  (cytosol)

22. L-methionine:oxidized-thioredoxin S-oxidoreductase, EC 1.8.4.13, 1.8.4.14
   L-Methionine S-oxide + trdrd => H2O + L-Methionine + trdox  (cytosol)